# TMEM250
Organism: Homo sapiens
Evidence: text mining, prediction, high-throughput screens or automatic expansion of pathway diagrams; not curated as such by hand
Identifier: H0YL14
Protein name: Transmembrane protein 250

Text-mined or predicted regulation:
Transcription factors without a cited paper, each regulates transcription of TMEM250: CTCF, E2F1, ESR1, ETS1, FOXA1, FOXP1, GATA2, HNF4A, MITF, STAT1 [PAZAR, DoRothEA confidence D]; E2F4, TP53 [ARACNe-GTEx, PAZAR, DoRothEA confidence D]; EGR1, TFAP2C [ENCODE-proximal, PAZAR, DoRothEA confidence D]; NRF1, TFAP2A [ENCODE-proximal]